Organism: Oxyruncus cristatus. Proteins placed by automatic annotation (unreviewed entries).

Other members. Genes: Nsmce2 (OXYCRI_R04164, A0A7L0ZED9), Pias4 (OXYCRI_R08225, A0A7L0ZH89), Pias2_1 (OXYCRI_R01366, A0A7L0ZI78), Pias1 (OXYCRI_R09988, A0A7L1A660)

Pathway: protein sumoylation (protein modification) in Oxyruncus cristatus.
